EMBL GEMs Sphaerotilus natans subsp natans DSM 6575: Aromatic Compound degradation
Organism: Sphaerotilus natans subsp natans DSM 6575
5 reactions and 2 genes.
The model file names no subsystems; reactions are grouped by the subsystem or pathway that their identifiers have in BiGG, VMH, KEGG or MetaCyc, so a group may be only a fragment of its pathway.

reaction | equation | compartment | EC | gene rule | PMID
Benzoate CoA ligase | ATP + Coenzyme A + 4 H+ + Benzoate => AMP + Diphosphate + Benzoyl-CoA | cytosol | 6.2.1.25 | WP_037481554.1 | -
Benzoylsuccinyl-CoA thiolase | Coenzyme A + 4 H+ + O-Succinylbenzoyl-CoA <=> Succinyl-CoA + Benzoyl-CoA | cytosol | - | - | -
Succinyl:4-hydroxybenzoate CoA transferase | 4-Hydroxybenzoate + Succinyl-CoA <=> Succinate + 4 hydroxybenoyl CoA | cytosol | - | - | -
VNDH 2 | H2O + Nicotinamide adenine dinucleotide + 4-Hydroxybenzaldehyde => 4-Hydroxybenzoate + 2 H+ + Nicotinamide adenine dinucleotide - reduced | cytosol | 1.2.1.64 | WP_037482970.1 | -
4-hydroxybenzoate--coenzyme A ligase | 4-Hydroxybenzoate + ATP + Coenzyme A => AMP + Diphosphate + 4 hydroxybenoyl CoA | cytosol | 6.2.1.27 | WP_037481554.1 | -